Organism: Calamus simplicifolius
Source: MapMan bin assignment (PLAZA 5.0)

Genes assigned to this bin (1):
- CALSI_Maker00005261

MapMan bin: Secondary metabolism > phenolics > flavonoid biosynthesis > dihydroflavonols > flavonoid 3',5'-hydroxylase
Identifier: 9.2.2.5.2
Parent bin: Secondary metabolism > phenolics > flavonoid biosynthesis > dihydroflavonols
